Organism: Zestomonas carbonaria. Proteins placed by automatic annotation (unreviewed entries).

Sub-pathway: lipid IV(A) from (3R)-3-hydroxytetradecanoyl-[acyl-carrier-protein] and UDP-N-acetyl-alpha-D-glucosamine
Step 1 of 6: acyl-[acyl-carrier-protein]--UDP-N-acetylglucosamine O-acyltransferase (EC 2.3.1.129). Genes: lpxA (PSEWESI4_02577, A0A7U7EPK3)
  a (3R)-hydroxyacyl-[ACP] + UDP-N-acetyl-alpha-D-glucosamine = a UDP-3-O-[(3R)-3-hydroxyacyl]-N-acetyl-alpha-D-glucosamine + holo-[ACP] [RHEA:67812]
Step 2 of 6: UDP-3-O-acyl-N-acetylglucosamine deacetylase (EC 3.5.1.108). Genes: lpxC (PSEWESI4_01112, A0A7U7EKY2)
  a UDP-3-O-[(3R)-3-hydroxyacyl]-N-acetyl-alpha-D-glucosamine + H2O = a UDP-3-O-[(3R)-3-hydroxyacyl]-alpha-D-glucosamine + acetate [RHEA:67816]
Step 4 of 6: UDP-2,3-diacylglucosamine diphosphatase (EC 3.6.1.54). Genes: lpxH_2 (PSEWESI4_04654, A0A7U7IBB1)
  UDP-2-N,3-O-bis[(3R)-3-hydroxytetradecanoyl]-alpha-D-glucosamine + H2O = 2-N,3-O-bis[(3R)-3-hydroxytetradecanoyl]-alpha-D-glucosaminyl 1-phosphate + UMP + 2 H(+) [RHEA:25213]
Step 6 of 6: tetraacyldisaccharide 4'-kinase (EC 2.7.1.130). Genes: lpxK (PSEWESI4_03099, A0A7U7IBD7)
  a lipid A disaccharide + ATP = a lipid IVA + ADP + H(+) [RHEA:67840]

Pathway: lipid IV(A) biosynthesis (glycolipid biosynthesis) in Zestomonas carbonaria.
